Peptidoglycan recycling in Methylobacterium oryzihabitans

Class: Cell wall biogenesis. Proteins placed by automatic annotation (unreviewed entries).

Member: anhydro-N-acetylmuramic acid kinase (EC 2.7.1.170). Genes: anmK (EOE48_17495, A0A437P1N8)
  1,6-anhydro-N-acetyl-beta-muramate + ATP + H2O = N-acetyl-D-muramate 6-phosphate + ADP + H(+) [RHEA:24952]
